# Protein translocation > chloroplast > inner envelope TIC translocation system

Organism: Oryza sativa Japonica Group
Source: MapMan bin assignment (MapMan store resource 541)

Protein translocation > chloroplast > inner envelope TIC translocation system > TIC-20 complex (2):
LOC4329976, LOC4343643

Protein translocation > chloroplast > inner envelope TIC translocation system > translocation channel (Tic110) (2):
- LOC4348979 (protein TIC110, chloroplastic)
- LOC9270830 (protein TIC110, chloroplastic)

Protein translocation > chloroplast > inner envelope TIC translocation system > co-chaperone (Tic40) (1):
LOC4335926

Protein translocation > chloroplast > inner envelope TIC translocation system > AAA-ATPase motor complex (4):
- LOC4345657 (malate dehydrogenase, chloroplastic)
- LOC4343993 (malate dehydrogenase, chloroplastic)
- LOC4336096 (probable inactive ATP-dependent zinc metalloprotease FTSHI 3, chloroplastic)
- LOC4327423 (malate dehydrogenase, chloroplastic)

Protein translocation > chloroplast > inner envelope TIC translocation system > redox regulon complex (3):
LOC4330982 LOC4347912 LOC4347935

Protein translocation > chloroplast > inner envelope TIC translocation system > regulatory factor (Tic22) (2):
LOC4340471, LOC4342948

Protein translocation > chloroplast > inner envelope TIC translocation system > TOC-TIC interconnecting protein (Tic236) (1):
LOC4323878

Identifier: 23.1.3
Parent bin: Protein translocation > chloroplast
Child terms with annotated genes: Protein translocation > chloroplast > inner envelope TIC translocation system > TIC-20 complex (2); Protein translocation > chloroplast > inner envelope TIC translocation system > translocation channel (Tic110) (2); Protein translocation > chloroplast > inner envelope TIC translocation system > co-chaperone (Tic40) (1); Protein translocation > chloroplast > inner envelope TIC translocation system > AAA-ATPase motor complex (4); Protein translocation > chloroplast > inner envelope TIC translocation system > redox regulon complex (3); Protein translocation > chloroplast > inner envelope TIC translocation system > regulatory factor (Tic22) (2); Protein translocation > chloroplast > inner envelope TIC translocation system > TOC-TIC interconnecting protein (Tic236) (1)
